Organism: Medicago truncatula

Inferred computationally, by protein orthology, from the curated rice pathway; names of forms and residue numbers follow that pathway's proteins.

Steps, following the curated links (steps without a link are placed after those that make their inputs):

Step 1: Expression of LF
Outputs: Homologues of LF
Location: nucleoplasm
Inhibited by: LC2:VIL2
Where:
  Homologues of LF = any of LOC11427152, LOC25500381
  LC2:VIL2 = complex of LOC11443783, Ghost homologue of VIL2

Step 2: Expression of Hd1 under short day photoperiod
Outputs: LOC25497637
Location: nucleoplasm
Inhibited by: Homologues of LF
Next: step 3

Step 3: Expression of Ghd8 under short day photoperiod
Outputs: LOC11436173
Location: nucleoplasm
Activated by: LOC25497637

Step 4: Homodimerization of HAF1
Reaction: 2 Homologues of HAF1 -> HAF1 homodimer
Location: nucleoplasm
Where:
  Homologues of HAF1 = any of LOC11414526, LOC11446940
  HAF1 homodimer = complex of 2 Homologues of HAF1

Step 5: Binding of HAF1 to Hd1
Reaction: HAF1 homodimer + LOC25497637 -> Hd1:HAF1
Location: nucleoplasm
Enzyme or catalyst: HAF1 homodimer, ubiquitin protein ligase activity
Where:
  Hd1:HAF1 = complex of HAF1 homodimer, LOC25497637

Step 6: Ubiquitin mediated degradation of Hd1
Reaction: Hd1:HAF1 -> LOC25497637 {ubiquitinylated lysine}
Location: nucleoplasm

Step 7: Expression of COL13
Outputs: LOC11434778
Location: nucleoplasm
Activated by: LOC11420025

Genes (9): LOC11414526, LOC11420025, LOC11427152, LOC11434778, LOC11436173, LOC11443783, LOC11446940, LOC25497637, LOC25500381

Pathway: Short day regulated expression of florigens
Plant Reactome R-MTR-8934108; GO: inflorescence development (GO:0010229)

Part of: Inflorescence development